Organism: Castanea mollissima
Source: PlantRegMap (part 7 of 8)

Genes with the motif in their promoter, continued:
g66669, g29811, g2359, g5524, g17316, g78862, g14179, augustus_masked-scaffold17560-abinit-gene-0.0, snap_masked-scaffold00927-abinit-gene-0.43, g51672, maker-scaffold02525-snap-gene-0.18, maker-scaffold00109-augustus-gene-1.24, snap_masked-scaffold00245-abinit-gene-1.13, snap_masked-scaffold02104-abinit-gene-0.21, augustus_masked-scaffold01123-abinit-gene-0.9, g73540, maker-scaffold11237-snap-gene-0.9, g42335, maker-scaffold01044-snap-gene-0.24, g75879, snap_masked-scaffold06356-abinit-gene-0.9, g47978, g46883, g75399, augustus_masked-scaffold35392-abinit-gene-0.0,
g17887, g16127, g38976, augustus_masked-scaffold00792-abinit-gene-0.5, g22037, maker-scaffold00858-snap-gene-0.37, maker-scaffold09408-snap-gene-0.11, maker-scaffold02381-snap-gene-0.26, maker-scaffold00771-snap-gene-0.35, augustus_masked-scaffold03903-abinit-gene-0.8, g76393, g26209, g5965, g5752, g841, g74456, maker-scaffold04490-augustus-gene-0.13, augustus_masked-scaffold18438-abinit-gene-0.2, g49644, g33300, g47584, augustus_masked-scaffold11287-abinit-gene-0.1, g34549, maker-scaffold00273-augustus-gene-0.19, g7048,
g29616, g47177, g79060, g48434, augustus_masked-scaffold09815-abinit-gene-0.2, maker-scaffold06447-snap-gene-0.16, g56328, g53010, maker-scaffold05555-snap-gene-0.17, snap_masked-scaffold00274-abinit-gene-0.37, g77039, maker-scaffold07225-augustus-gene-0.9, g6144, g78343, augustus_masked-scaffold05320-abinit-gene-0.2, maker-scaffold00310-snap-gene-0.46, maker-scaffold01056-snap-gene-0.39, maker-scaffold02047-snap-gene-0.24, snap_masked-scaffold01720-abinit-gene-0.33, maker-scaffold06012-augustus-gene-0.14, maker-scaffold06064-snap-gene-0.15, maker-scaffold01634-snap-gene-0.14, g13568, g51442, g79067,
g53874, maker-scaffold02289-augustus-gene-0.26, g73075, augustus_masked-scaffold04289-abinit-gene-0.4, g54910, augustus_masked-scaffold33752-abinit-gene-0.0, g20596, augustus_masked-scaffold01043-abinit-gene-0.2, maker-scaffold04613-snap-gene-0.19, augustus_masked-scaffold00443-abinit-gene-0.5, g74080, g56640, g10335, maker-scaffold07219-augustus-gene-0.9, maker-scaffold03442-snap-gene-0.20, g62393, g35912, augustus_masked-scaffold00911-abinit-gene-0.3, maker-scaffold04874-augustus-gene-0.8, maker-scaffold09722-augustus-gene-0.11, g5633, augustus_masked-scaffold07396-abinit-gene-0.0, g35343, maker-scaffold20165-snap-gene-0.4, g56593,
g10372, g79672, maker-scaffold11432-snap-gene-0.8, augustus_masked-scaffold09858-abinit-gene-0.1, g58778, augustus_masked-scaffold02692-abinit-gene-0.7, maker-scaffold12923-snap-gene-0.12, maker-scaffold00615-augustus-gene-0.46, augustus_masked-scaffold02712-abinit-gene-0.5, g35622, augustus_masked-scaffold00745-abinit-gene-0.11, maker-scaffold10988-augustus-gene-0.9, g33084, maker-scaffold00410-augustus-gene-0.50, g70930, g41851, g53737, maker-scaffold01291-snap-gene-0.29, g31627, snap_masked-scaffold12439-abinit-gene-0.5, maker-scaffold00995-augustus-gene-0.36, maker-scaffold00856-augustus-gene-0.32, maker-scaffold01684-snap-gene-0.34, maker-scaffold05209-snap-gene-0.14, g66266,
g77017, g67048, g34836, g53505, augustus_masked-scaffold05795-abinit-gene-0.0, maker-scaffold01069-snap-gene-0.37, g70874, augustus_masked-scaffold10282-abinit-gene-0.0, maker-scaffold01776-snap-gene-0.27, maker-scaffold03669-augustus-gene-0.20, maker-scaffold03131-snap-gene-0.30, maker-scaffold01146-snap-gene-0.45, g45356, g5805, maker-scaffold06932-augustus-gene-0.9, augustus_masked-scaffold02855-abinit-gene-0.1, snap_masked-scaffold36972-abinit-gene-0.1, g44243, g20246, augustus_masked-scaffold08384-abinit-gene-0.1, g74810, maker-scaffold01422-augustus-gene-0.22, g31289, g17248, augustus_masked-scaffold04513-abinit-gene-0.2,
maker-scaffold27394-snap-gene-0.5, augustus_masked-scaffold10164-abinit-gene-0.0, snap_masked-scaffold14210-abinit-gene-0.9, augustus_masked-scaffold35559-abinit-gene-0.2, maker-scaffold01822-snap-gene-0.32, maker-scaffold05691-snap-gene-0.16, g34959, snap_masked-scaffold00801-abinit-gene-0.35, g22819, maker-scaffold13264-augustus-gene-0.6, g2050, maker-scaffold01016-augustus-gene-0.34, g67081, g30465, g63852, g6116, maker-scaffold00014-snap-gene-1.47, g28155, g30480, g29254, snap_masked-scaffold34484-abinit-gene-0.6, g68876, maker-scaffold05068-snap-gene-0.11, g75052, g33450,
g70545, g10303, maker-scaffold16983-snap-gene-0.10, g47963, maker-scaffold00935-snap-gene-0.33, g52336, maker-scaffold06835-snap-gene-0.19, maker-scaffold01170-snap-gene-0.40, augustus_masked-scaffold04142-abinit-gene-0.2, g5911, g31623, g16522, g25837, snap_masked-scaffold35683-abinit-gene-0.1, g51355, g78696, g14567, g11794, g1591, g75069, maker-scaffold02351-augustus-gene-0.20, g40762, maker-scaffold17357-augustus-gene-0.3, g50879, maker-scaffold02266-augustus-gene-0.22,
g43345, maker-scaffold25410-augustus-gene-0.3, g20905, g65887, g16319, maker-scaffold41167-snap-gene-0.2, g2168, augustus_masked-scaffold00012-abinit-gene-0.5, maker-scaffold07433-snap-gene-0.12, g7997, g12791, g78353, g9452, maker-scaffold18278-augustus-gene-0.2, g61356, snap_masked-scaffold07554-abinit-gene-0.4, maker-scaffold02265-snap-gene-0.24, g28597, maker-scaffold09457-snap-gene-0.10, g29846, g13673, g72109, augustus_masked-scaffold10964-abinit-gene-0.0, g60346, g56324,
g77025, maker-scaffold04595-augustus-gene-0.20, maker-scaffold00758-snap-gene-0.40, g55776, g7797, augustus_masked-scaffold06509-abinit-gene-0.3, g43747, g37271, g22580, g47449, maker-scaffold01418-augustus-gene-0.31, g75860, g34218, g18124, g23481, g61771, g33790, maker-scaffold00114-snap-gene-1.22, g10116, g9841, g55109, g22058, g56644, maker-scaffold10579-augustus-gene-0.4, g42053,
maker-scaffold00410-snap-gene-0.54, maker-scaffold02332-snap-gene-0.37, maker-scaffold00361-snap-gene-0.24, g23772, g7081, maker-scaffold03282-snap-gene-0.27, g79248, augustus_masked-scaffold09971-abinit-gene-0.2, g79095, g75158, augustus_masked-scaffold00143-abinit-gene-1.2, g3264, g35776, g42302, g18316, g65319, g6297, maker-scaffold04042-augustus-gene-0.14, maker-scaffold02551-snap-gene-0.32, g69670, g71300, augustus_masked-scaffold00134-abinit-gene-1.2, snap_masked-scaffold01548-abinit-gene-0.20, maker-scaffold03309-snap-gene-0.30, g41933,
augustus_masked-scaffold14937-abinit-gene-0.0, g79778, g62169, g78204, augustus_masked-scaffold05912-abinit-gene-0.3, g42881, maker-scaffold06072-snap-gene-0.14, g79171, augustus_masked-scaffold05668-abinit-gene-0.2, g79866, g8275, g46212, augustus_masked-scaffold01008-abinit-gene-0.0, g76185, augustus_masked-scaffold08589-abinit-gene-0.0, snap_masked-scaffold40967-abinit-gene-0.3, maker-scaffold00770-snap-gene-0.47, maker-scaffold02198-augustus-gene-0.28, maker-scaffold27676-snap-gene-0.3, g54469, maker-scaffold10972-snap-gene-0.6, augustus_masked-scaffold09728-abinit-gene-0.1, augustus_masked-scaffold00823-abinit-gene-0.7, g72318, maker-scaffold04625-augustus-gene-0.19,
g19822, maker-scaffold02822-augustus-gene-0.23, g20766, g59667, augustus_masked-scaffold02151-abinit-gene-0.4, g1758, augustus_masked-scaffold32143-abinit-gene-0.0, g71185, g64459, maker-scaffold01468-snap-gene-0.45, maker-scaffold16749-augustus-gene-0.4, g30996, g67392, maker-scaffold04388-snap-gene-0.19, g63814, g48672, snap_masked-scaffold36491-abinit-gene-0.2, g37823, maker-scaffold06320-snap-gene-0.10, g62005, g34873, g6518, g27672, g55982, g40541,
g68705, g13206, maker-scaffold04558-augustus-gene-0.8, g61023, g18765, g3871, augustus_masked-scaffold03636-abinit-gene-0.6, maker-scaffold01496-augustus-gene-0.31, maker-scaffold16864-augustus-gene-0.8, g69938, maker-scaffold01953-snap-gene-0.34, g57387, maker-scaffold00092-snap-gene-0.42, g16015, g45275, g74808, maker-scaffold04676-augustus-gene-0.13, g45783, maker-scaffold10360-snap-gene-0.13, g60364, g13814, augustus_masked-scaffold40753-abinit-gene-0.0, g42600, g57808, g80272,
g67433, g34729, maker-scaffold06310-snap-gene-0.12, g21434, maker-scaffold03407-augustus-gene-0.22, g60664, g9266, maker-scaffold12487-augustus-gene-0.5, g10508, maker-scaffold00378-augustus-gene-0.36, g7319, maker-scaffold08624-snap-gene-0.14, g49258, g25594, g20459, g19795, g52296, maker-scaffold01455-snap-gene-0.45, maker-scaffold08886-augustus-gene-0.8, g67878, g77507, g55692, snap_masked-scaffold07409-abinit-gene-0.8, maker-scaffold00003-snap-gene-2.39, g44608,
snap_masked-scaffold00125-abinit-gene-0.20, g37848, g70974, augustus_masked-scaffold07719-abinit-gene-0.1, g67738, augustus_masked-scaffold02364-abinit-gene-0.0, augustus_masked-scaffold06278-abinit-gene-0.4, g9580, g76493, g9740, augustus_masked-scaffold00569-abinit-gene-0.3, augustus_masked-scaffold26084-abinit-gene-0.0, maker-scaffold00819-augustus-gene-0.46, maker-scaffold02667-augustus-gene-0.10, g7857, maker-scaffold14580-snap-gene-0.6, maker-scaffold04954-snap-gene-0.17, g16918, maker-scaffold06446-augustus-gene-0.7, g25401, g2907, g19948, maker-scaffold03491-augustus-gene-0.26, g55076, maker-scaffold10418-augustus-gene-0.4,
maker-scaffold11819-snap-gene-0.5, augustus_masked-scaffold26455-abinit-gene-0.1, g77068, g79094, g47566, augustus_masked-scaffold02461-abinit-gene-0.0, g23755, maker-scaffold01578-snap-gene-0.27, g68656, augustus_masked-scaffold02049-abinit-gene-0.7, g31013, snap_masked-scaffold00429-abinit-gene-0.41, g55509, maker-scaffold00359-augustus-gene-0.33, maker-scaffold04829-snap-gene-0.16, augustus_masked-scaffold01970-abinit-gene-0.14, g24278, g46960, augustus_masked-scaffold06268-abinit-gene-0.3, g79664, maker-scaffold07377-snap-gene-0.16, g75497, g62913, augustus_masked-scaffold08250-abinit-gene-0.2, g17836,
maker-scaffold11501-snap-gene-0.16, g61653, augustus_masked-scaffold03290-abinit-gene-0.0, maker-scaffold05932-snap-gene-0.7, g39137, g74980, g43294, g63458, g54530, g35910, g27913, g9872, g80242, g19290, maker-scaffold14700-augustus-gene-0.2, augustus_masked-scaffold03558-abinit-gene-0.2, g30803, g78469, g24628, g67295, g71827, g73864, g43193, g12833, maker-scaffold02715-augustus-gene-0.22,
maker-scaffold08996-augustus-gene-0.19, g36551, g12817, g69742, maker-scaffold11138-snap-gene-0.13, g56137, g9522, g18223, g32373, maker-scaffold00668-augustus-gene-0.38, g71019, maker-scaffold03589-augustus-gene-0.20, maker-scaffold00491-augustus-gene-1.12, g17205, g77199, g36782, g42701, maker-scaffold03157-snap-gene-0.21, g20743, g25366, g57717, augustus_masked-scaffold00275-abinit-gene-1.2, maker-scaffold00483-snap-gene-0.33, g73901, maker-scaffold10218-snap-gene-0.10,
augustus_masked-scaffold12192-abinit-gene-0.1, g42879, g20551, g45159, g30215, g35158, g28702, augustus_masked-scaffold02769-abinit-gene-0.7, g35814, g18516, maker-scaffold10248-snap-gene-0.5, g56936, g42324, augustus_masked-scaffold11067-abinit-gene-0.0, maker-scaffold10543-augustus-gene-0.9, augustus_masked-scaffold10014-abinit-gene-0.0, augustus_masked-scaffold07593-abinit-gene-0.2, g11282, maker-scaffold03873-augustus-gene-0.22, g20757, g78092, maker-scaffold02028-snap-gene-0.39, g67316, g50530, g7575,
augustus_masked-scaffold12592-abinit-gene-0.0, maker-scaffold00574-augustus-gene-0.29, g1150, augustus_masked-scaffold04313-abinit-gene-0.3, augustus_masked-scaffold09819-abinit-gene-0.4, g15863, augustus_masked-scaffold00893-abinit-gene-0.0, g7105, g21279, g19109, g80227, g75983, maker-scaffold00745-augustus-gene-0.38, augustus_masked-scaffold00081-abinit-gene-1.2, g28146, g18868, g22611, g47757, g22337, g19138, g76137, maker-scaffold00529-snap-gene-1.11, g74880, maker-scaffold00105-augustus-gene-0.37, g21579,
g22938, maker-scaffold00225-snap-gene-0.50, g8962, maker-scaffold02873-augustus-gene-0.25, maker-scaffold22420-augustus-gene-0.2, g13064, snap_masked-scaffold37524-abinit-gene-0.3, g54198, g34932, augustus_masked-scaffold06096-abinit-gene-0.1, g38892, maker-scaffold03099-snap-gene-0.26, augustus_masked-scaffold06542-abinit-gene-0.2, maker-scaffold00145-augustus-gene-1.19, g12491, augustus_masked-scaffold04760-abinit-gene-0.8, augustus_masked-scaffold05687-abinit-gene-0.0, g55299, snap_masked-scaffold11691-abinit-gene-0.6, maker-scaffold11671-snap-gene-0.4, augustus_masked-scaffold03459-abinit-gene-0.2, g27475, g30659, augustus_masked-scaffold00884-abinit-gene-0.8, g26699,
maker-scaffold17070-augustus-gene-0.5, augustus_masked-scaffold02209-abinit-gene-0.0, maker-scaffold08543-snap-gene-0.13, g11332, snap_masked-scaffold15205-abinit-gene-0.1, g39544, g62661, g16154, augustus_masked-scaffold02910-abinit-gene-0.0, g17723, g18354, maker-scaffold00835-snap-gene-0.41, augustus_masked-scaffold01291-abinit-gene-0.8, g27368, snap_masked-scaffold28800-abinit-gene-0.1, augustus_masked-scaffold04183-abinit-gene-0.9, maker-scaffold06055-snap-gene-0.18, g21247, g62407, augustus_masked-scaffold03664-abinit-gene-0.1, augustus_masked-scaffold10595-abinit-gene-0.1, g14775, augustus_masked-scaffold02665-abinit-gene-0.2, maker-scaffold00324-snap-gene-0.45, maker-scaffold08930-snap-gene-0.18,
g73247, g12609, g79183, maker-scaffold00978-snap-gene-0.47, g12965, g60707, g25510, g49735, maker-scaffold06544-augustus-gene-0.15, g61053, g65844, maker-scaffold03210-augustus-gene-0.20, maker-scaffold27046-snap-gene-0.8, g27271, maker-scaffold00392-augustus-gene-0.39, snap_masked-scaffold08556-abinit-gene-0.5, g39230, augustus_masked-scaffold19815-abinit-gene-0.0, maker-scaffold17751-snap-gene-0.3, g12187, maker-scaffold03191-snap-gene-0.20, snap_masked-scaffold37004-abinit-gene-0.3, augustus_masked-scaffold00563-abinit-gene-0.6, g16514, g66166,
augustus_masked-scaffold02734-abinit-gene-0.0, g49784, augustus_masked-scaffold02415-abinit-gene-0.0, g62303, g54878, g68753, g75738, snap_masked-scaffold07651-abinit-gene-0.8, augustus_masked-scaffold02619-abinit-gene-0.7, g28147, augustus_masked-scaffold01872-abinit-gene-0.8, maker-scaffold08326-augustus-gene-0.6, maker-scaffold14025-snap-gene-0.3, g21526, maker-scaffold21975-augustus-gene-0.1, g63574, g28825, maker-scaffold00064-snap-gene-0.37, g34799, g78508, maker-scaffold07993-snap-gene-0.12, g11231, g10987, g55448, g61901,
maker-scaffold00038-augustus-gene-2.18, g75967, g40929, g55070, g26370, maker-scaffold04195-augustus-gene-0.9, g16637, g74923, maker-scaffold00351-snap-gene-1.21, g57015, maker-scaffold00569-augustus-gene-0.29, maker-scaffold00677-augustus-gene-0.33, maker-scaffold16806-augustus-gene-0.6, g51454, g36972, g68164, maker-scaffold16879-snap-gene-0.4, g20296, g4044, g51263, g68646, g154, g40027, g8817, g43742,
augustus_masked-scaffold11627-abinit-gene-0.0, g61847, maker-scaffold12576-augustus-gene-0.7, augustus_masked-scaffold00917-abinit-gene-0.3, g63155, maker-scaffold00446-augustus-gene-0.31, g68107, augustus_masked-scaffold10807-abinit-gene-0.0, maker-scaffold02595-snap-gene-0.26, g44187, g74278, maker-scaffold02076-augustus-gene-0.24, g39536, g39607, g7580, g42244, g33301, g40571, g32701, augustus_masked-scaffold00438-abinit-gene-0.4, g5928, snap_masked-scaffold10843-abinit-gene-0.5, g4262, g16685, augustus_masked-scaffold28244-abinit-gene-0.2,
g2212, g61169, maker-scaffold01725-augustus-gene-0.29, g76511, g35130, g9234, g74426, g78367, maker-scaffold00123-augustus-gene-1.36, g30078, g33244, g67892, augustus_masked-scaffold11765-abinit-gene-0.1, augustus_masked-scaffold21998-abinit-gene-0.0, maker-scaffold01984-snap-gene-0.31, g31576, g63534, g19604, g63510, snap_masked-scaffold13432-abinit-gene-0.2, g64854, maker-scaffold05185-augustus-gene-0.9, augustus_masked-scaffold06700-abinit-gene-0.2, maker-scaffold00733-snap-gene-0.55, augustus_masked-scaffold02253-abinit-gene-0.5,
g39966, g68954, augustus_masked-scaffold00499-abinit-gene-1.5, g53277, augustus_masked-scaffold08685-abinit-gene-0.2, maker-scaffold00036-augustus-gene-1.33, g21038, g25934, maker-scaffold00895-augustus-gene-0.32, g63070, g18945, g33128, g11207, g23471, g73062, g5990, maker-scaffold07052-snap-gene-0.19, g46912, augustus_masked-scaffold01700-abinit-gene-0.7, maker-scaffold02509-snap-gene-0.22, g75022, maker-scaffold07985-augustus-gene-0.10, g20841, g73494, g11637,
snap_masked-scaffold02427-abinit-gene-0.19, snap_masked-scaffold06152-abinit-gene-0.13, g10514, maker-scaffold00028-snap-gene-1.55, g28462, g26206, g80128, g2943, maker-scaffold00671-augustus-gene-0.34, maker-scaffold16728-snap-gene-0.3, g45424, g41705, maker-scaffold07044-snap-gene-0.12, g9184, g10371, maker-scaffold04506-augustus-gene-0.18, snap_masked-scaffold15783-abinit-gene-0.1, maker-scaffold13281-augustus-gene-0.7, maker-scaffold01316-augustus-gene-0.40, augustus_masked-scaffold05003-abinit-gene-0.1, snap_masked-scaffold38868-abinit-gene-0.2, snap_masked-scaffold17496-abinit-gene-0.3, g65779, g34644, g31535,
g75436, maker-scaffold01301-snap-gene-0.31, g78093, g26978, maker-scaffold02009-augustus-gene-0.24, g3172, g11305, maker-scaffold10946-snap-gene-0.6, g57788, g38635, augustus_masked-scaffold02741-abinit-gene-0.8, g17276, g338, maker-scaffold00270-snap-gene-0.28, maker-scaffold08489-snap-gene-0.5, g19386, g34148, augustus_masked-scaffold00769-abinit-gene-0.14, g78771, g38206, g77107, g12063, g8502, maker-scaffold04551-augustus-gene-0.14, g42188,
g47755, g42298, g10229, g75203, maker-scaffold15186-snap-gene-0.7, g5061, g2479, snap_masked-scaffold10795-abinit-gene-0.5, g2686, maker-scaffold07801-snap-gene-0.7, g34620, g31466, maker-scaffold00103-snap-gene-1.35, augustus_masked-scaffold31283-abinit-gene-0.0, g23104, snap_masked-scaffold41153-abinit-gene-0.2, g41110, g80093, g58872, g70512, maker-scaffold08561-snap-gene-0.13, maker-scaffold09967-augustus-gene-0.8, maker-scaffold02999-augustus-gene-0.26, g12946, g40297,
g46272, maker-scaffold10891-snap-gene-0.7, maker-scaffold03563-snap-gene-0.29, g24121, g79691, g19383, g22013, g21856, g57763, g58407, g73973, augustus_masked-scaffold09450-abinit-gene-0.2, maker-scaffold00091-snap-gene-0.45, g71859, maker-scaffold00990-augustus-gene-0.21, g67938, g42876, maker-scaffold03265-snap-gene-0.28, maker-scaffold00378-snap-gene-1.23, g75926, g72970, maker-scaffold03629-augustus-gene-0.15, g8936, g23539, g63970,
maker-scaffold00760-snap-gene-0.46, g58849, maker-scaffold30101-snap-gene-0.3, g74140, g14267, g13096, g5419, g77010, g49017, g38336, maker-scaffold06424-augustus-gene-0.13, maker-scaffold01482-augustus-gene-0.24, g20475, g68741, maker-scaffold01750-augustus-gene-0.33, augustus_masked-scaffold00619-abinit-gene-0.8, g37679, g34070, augustus_masked-scaffold30721-abinit-gene-0.1, g70620, g4994, maker-scaffold02056-augustus-gene-0.28, g55140, augustus_masked-scaffold15749-abinit-gene-0.0, g49469,
maker-scaffold34895-augustus-gene-0.2, g42695, g9136, g61844, g69933, g70224, g48613, maker-scaffold04224-augustus-gene-0.20, augustus_masked-scaffold00105-abinit-gene-0.13, augustus_masked-scaffold02198-abinit-gene-0.2, g54439, g17340, g13489, g67379, g65045, g51575, maker-scaffold09852-snap-gene-0.10, g69280, augustus_masked-scaffold38250-abinit-gene-0.1, g47536, g12026, augustus_masked-scaffold02011-abinit-gene-0.11, g29738, g24594, g27869,
maker-scaffold00345-augustus-gene-0.35, maker-scaffold02615-snap-gene-0.33, g809, maker-scaffold24815-snap-gene-0.5, g4304, g47345, g1781, g61203, g58597, g5647, g62306, g45607, g42788, g52841, augustus_masked-scaffold00396-abinit-gene-0.5, augustus_masked-scaffold01394-abinit-gene-0.9, g74240, g77488, augustus_masked-scaffold02715-abinit-gene-0.3, maker-scaffold00762-augustus-gene-0.36, snap_masked-scaffold09854-abinit-gene-0.4, g46621, snap_masked-scaffold39349-abinit-gene-0.2, augustus_masked-scaffold08120-abinit-gene-0.2, augustus_masked-scaffold00671-abinit-gene-0.5,
maker-scaffold01470-snap-gene-0.30, g43410, maker-scaffold02481-snap-gene-0.20, g16538, maker-scaffold04072-augustus-gene-0.16, g23490, g41919, augustus_masked-scaffold08314-abinit-gene-0.2, g4341, g56225, maker-scaffold02162-snap-gene-0.25, g7602, g3007, g60184, maker-scaffold07840-snap-gene-0.12, g5161, maker-scaffold03295-augustus-gene-0.21, g29459, snap_masked-scaffold18672-abinit-gene-0.2, maker-scaffold00642-augustus-gene-0.52, g36826, g75514, g66543, augustus_masked-scaffold05151-abinit-gene-0.5, g8553,
g36725, maker-scaffold08282-snap-gene-0.6, g41055, g32479, augustus_masked-scaffold14712-abinit-gene-0.0, g17681, maker-scaffold01223-augustus-gene-0.29, g54685, maker-scaffold00352-augustus-gene-0.35, maker-scaffold08553-snap-gene-0.13, g7021, augustus_masked-scaffold13973-abinit-gene-0.0, snap_masked-scaffold04212-abinit-gene-0.17, g43904, maker-scaffold02196-augustus-gene-0.25, maker-scaffold04858-snap-gene-0.9, maker-scaffold01271-augustus-gene-0.41, g32293, g50811, snap_masked-scaffold01307-abinit-gene-0.17, g75092, maker-scaffold04084-augustus-gene-0.17, maker-scaffold05219-snap-gene-0.17, g30171, g21140,
g12027, maker-scaffold01515-snap-gene-0.29, g26681, g79077, g20388, augustus_masked-scaffold11560-abinit-gene-0.0, maker-scaffold00050-snap-gene-1.60, g76277, maker-scaffold09956-augustus-gene-0.3, g6134, g71018, augustus_masked-scaffold02781-abinit-gene-0.0, maker-scaffold12295-snap-gene-0.7, maker-scaffold03354-snap-gene-0.29, g31757, augustus_masked-scaffold00666-abinit-gene-0.5, g17288, maker-scaffold04505-augustus-gene-0.13, g63628, g31847, maker-scaffold04422-snap-gene-0.36, snap_masked-scaffold08839-abinit-gene-0.3, g74827, g43068, maker-scaffold00486-snap-gene-0.46,
g67545, g76037, g70965, g1100, maker-scaffold00880-snap-gene-0.43, augustus_masked-scaffold25486-abinit-gene-0.0, g7914, augustus_masked-scaffold15656-abinit-gene-0.0, augustus_masked-scaffold01955-abinit-gene-0.6, g75766, maker-scaffold02283-augustus-gene-0.20, maker-scaffold00239-snap-gene-0.45, snap_masked-scaffold27637-abinit-gene-0.1, g76436, g51589, g20570, maker-scaffold06023-snap-gene-0.10, augustus_masked-scaffold00087-abinit-gene-1.7, g79029, maker-scaffold28088-augustus-gene-0.9, maker-scaffold11697-augustus-gene-0.5, snap_masked-scaffold00536-abinit-gene-0.22, g63662, g71463, g11994,
maker-scaffold28192-augustus-gene-0.3, g51891, g56654, g6659, g421, g18855, maker-scaffold01053-augustus-gene-0.28, snap_masked-scaffold31194-abinit-gene-0.3, maker-scaffold03025-augustus-gene-0.15, augustus_masked-scaffold18651-abinit-gene-0.0, snap_masked-scaffold04346-abinit-gene-0.15, g41891, maker-scaffold06000-snap-gene-0.20, g28833, maker-scaffold00457-augustus-gene-0.24, g56802, g40738, g66257, g37164, g66753, maker-scaffold03452-augustus-gene-0.10, augustus_masked-scaffold00411-abinit-gene-0.5, g1597, g14909, maker-scaffold03081-snap-gene-0.17,
g69073, maker-scaffold00400-snap-gene-0.50, g23460, maker-scaffold07904-snap-gene-0.11, g50512, g77043, g37908, augustus_masked-scaffold00215-abinit-gene-1.6, g34639, g62477, maker-scaffold11982-snap-gene-0.6, g20552, g73776, g25224, augustus_masked-scaffold04015-abinit-gene-0.11, g11116, g48569, augustus_masked-scaffold00022-abinit-gene-1.5, g67194, g51861, g9505, g23787, g67452, g20764, g79152,
maker-scaffold00293-snap-gene-0.38, maker-scaffold26054-augustus-gene-0.3, maker-scaffold03868-snap-gene-0.15, augustus_masked-scaffold05348-abinit-gene-0.0, g80232, g55527, maker-scaffold14338-snap-gene-0.9, g16121, maker-scaffold07326-augustus-gene-0.11, g25345, g49154, maker-scaffold01650-snap-gene-0.30, g16827, maker-scaffold29485-snap-gene-0.1, snap_masked-scaffold01064-abinit-gene-0.16, maker-scaffold00664-augustus-gene-0.30, maker-scaffold19688-augustus-gene-0.3, g13596, maker-scaffold02663-snap-gene-0.23, maker-scaffold00714-snap-gene-0.40, maker-scaffold06878-augustus-gene-0.8, g330, maker-scaffold01776-snap-gene-0.28, maker-scaffold00249-augustus-gene-0.31, g39896,
g49974, maker-scaffold00912-snap-gene-0.52, g62503, augustus_masked-scaffold13758-abinit-gene-0.0, maker-scaffold02140-augustus-gene-0.22, snap_masked-scaffold33361-abinit-gene-0.4, g42276, g35045, g68568, maker-scaffold21605-augustus-gene-0.3, maker-scaffold03904-snap-gene-0.22, augustus_masked-scaffold06764-abinit-gene-0.1, g69918, g12062, g45662, maker-scaffold06460-snap-gene-0.14, g39847, g78386, g49386, g13144, maker-scaffold01155-snap-gene-0.34, augustus_masked-scaffold04006-abinit-gene-0.3, maker-scaffold03963-snap-gene-0.21, g10015, g31881,
maker-scaffold01626-augustus-gene-0.17, g44912, g79399, g9069, g15227, g37608, g29856, maker-scaffold07511-augustus-gene-0.7, snap_masked-scaffold17128-abinit-gene-0.4, g12191, maker-scaffold16643-snap-gene-0.3, maker-scaffold07945-snap-gene-0.13, g63608, g312, g79477, g4427, maker-scaffold18367-augustus-gene-0.6, augustus_masked-scaffold06517-abinit-gene-0.7, maker-scaffold02393-snap-gene-0.27, augustus_masked-scaffold13287-abinit-gene-0.1, g70438, g52626, augustus_masked-scaffold36005-abinit-gene-0.0, g63011, g64022,
g24262, snap_masked-scaffold00131-abinit-gene-0.34, g72920, maker-scaffold14184-snap-gene-0.3, g64494, g49716, g11084, g17568, maker-scaffold10798-snap-gene-0.0, g76951, g29015, g59421, g31319, g65306, g34817, augustus_masked-scaffold00717-abinit-gene-0.11, maker-scaffold00476-snap-gene-0.43, g72113, maker-scaffold15889-augustus-gene-0.3, augustus_masked-scaffold01591-abinit-gene-0.7, snap_masked-scaffold00298-abinit-gene-0.25, g19587, g37552, g77018, g76371,
g25928, maker-scaffold16957-augustus-gene-0.4, maker-scaffold03834-augustus-gene-0.14, g57923, snap_masked-scaffold22954-abinit-gene-0.1, g6968, g33478, g62154, snap_masked-scaffold20460-abinit-gene-0.5, augustus_masked-scaffold11891-abinit-gene-0.0, g55363, augustus_masked-scaffold08554-abinit-gene-0.1, snap_masked-scaffold22008-abinit-gene-0.4, g56479, snap_masked-scaffold00137-abinit-gene-1.11, maker-scaffold00472-augustus-gene-0.27, maker-scaffold02583-augustus-gene-0.30, g8953, maker-scaffold05533-augustus-gene-0.5, g79643, snap_masked-scaffold00037-abinit-gene-1.46, g71115, g75929, maker-scaffold28012-snap-gene-0.6, g70238

Regulon: maker-scaffold00548-augustus-gene-0.36 targets
